# Photosynthesis > calvin cycle > ribulose-1,5-bisphosphat carboxylase/oxygenase (RuBisCo) activity > RuBisCo regulation > xylulose-1,5-bisphosphate phosphatase (CbbY)

Organism: Beta vulgaris subsp. vulgaris
Source: MapMan bin assignment (MapMan store resource 534)

Genes assigned to this bin (1):
- bv7_176810_jtqe

Identifier: 1.2.1.3.3
Parent bin: Photosynthesis > calvin cycle > ribulose-1,5-bisphosphat carboxylase/oxygenase (RuBisCo) activity > RuBisCo regulation
